Organism: Actinomyces respiraculi. Proteins placed by automatic annotation (unreviewed entries).

Sub-pathway: L-threonine from L-aspartate
Step 1 of 5: aspartate kinase (EC 2.7.2.4). Genes: ID810_11730 (A0A7T0LKC0)
  L-aspartate + ATP = 4-phospho-L-aspartate + ADP [RHEA:23776]
Step 2 of 5: aspartate-semialdehyde dehydrogenase (EC 1.2.1.11). Genes: asd (ID810_11725, A0A7T0LKH5)
  L-aspartate 4-semialdehyde + phosphate + NADP(+) = 4-phospho-L-aspartate + NADPH + H(+) [RHEA:24284]
Step 3 of 5: homoserine dehydrogenase (EC 1.1.1.3). Genes: ID810_02930 (A0A7T0LLF1)
  L-homoserine + NAD(+) = L-aspartate 4-semialdehyde + NADH + H(+) [RHEA:15757]
  L-homoserine + NADP(+) = L-aspartate 4-semialdehyde + NADPH + H(+) [RHEA:15761]
Step 4 of 5: homoserine kinase (EC 2.7.1.39). Genes: thrB (ID810_02935, A0A7T0LLQ8)
  L-homoserine + ATP = O-phospho-L-homoserine + ADP + H(+) [RHEA:13985]

Pathway: L-threonine biosynthesis (amino-acid biosynthesis) in Actinomyces respiraculi.
